Cytoskeleton organisation > nuclear dynamics > nuclear envelope to cytoskeleton bridging
Triticum turgidum, MapMan bin assignment (PLAZA 5.0)

Identifier: 20.4.1
Parent bin: Cytoskeleton organisation > nuclear dynamics
Child terms with annotated genes: Cytoskeleton organisation > nuclear dynamics > nuclear envelope to cytoskeleton bridging > actin cytoskeleton connecting factor (SINE) (4)

Cytoskeleton organisation > nuclear dynamics > nuclear envelope to cytoskeleton bridging > actin cytoskeleton connecting factor (SINE) (4):
TRITD5Av1G009320, TRITD5Bv1G007490, TRITD6Av1G051130, TRITD6Bv1G063490
